Organism: Halomarina oriensis. Proteins placed by automatic annotation (unreviewed entries).

Sub-pathway: (S)-dihydroorotate from bicarbonate
Step 1 of 3: carbamoyl-phosphate synthase (glutamine-hydrolyzing) (EC 6.3.5.5); glutaminase (EC 3.5.1.2). Genes: carA (GQS65_15880, A0A6B0GM29)
  hydrogencarbonate + L-glutamine + 2 ATP + H2O = carbamoyl phosphate + L-glutamate + 2 ADP + phosphate + 2 H(+) [RHEA:18633]
  L-glutamine + H2O = L-glutamate + NH4(+) [RHEA:15889]
Step 1 of 3: carbamoyl-phosphate synthase (glutamine-hydrolyzing) (EC 6.3.5.5); carbamoyl-phosphate synthase (ammonia) (EC 6.3.4.16). Genes: carB (GQS65_15845, A0A6B0GQR8)
  hydrogencarbonate + L-glutamine + 2 ATP + H2O = carbamoyl phosphate + L-glutamate + 2 ADP + phosphate + 2 H(+) [RHEA:18633]
  hydrogencarbonate + NH4(+) + 2 ATP = carbamoyl phosphate + 2 ADP + phosphate + 2 H(+) [RHEA:18029]
Step 2 of 3: aspartate carbamoyltransferase (EC 2.1.3.2). Genes: pyrB (GQS65_05245, A0A6B0GGN7)
  carbamoyl phosphate + L-aspartate = N-carbamoyl-L-aspartate + phosphate + H(+) [RHEA:20013]
Step 3 of 3: dihydroorotase (EC 3.5.2.3). Genes: pyrC (GQS65_10760, A0A6B0GM35)
  (S)-dihydroorotate + H2O = N-carbamoyl-L-aspartate + H(+) [RHEA:24296]

Sub-pathway: orotate from (S)-dihydroorotate (quinone route)
Step 1 of 1: dihydroorotate dehydrogenase (quinone) (EC 1.3.5.2). Genes: pyrD (GQS65_10565, A0A6B0GT91)
  (S)-dihydroorotate + a quinone = orotate + a quinol [RHEA:30187]

Sub-pathway: UMP from orotate
Step 1 of 2: orotate phosphoribosyltransferase (EC 2.4.2.10). Genes: pyrE (GQS65_10475, A0A6B0GJY5)
  orotidine 5'-phosphate + diphosphate = orotate + 5-phospho-alpha-D-ribose 1-diphosphate [RHEA:10380]
Step 2 of 2: orotidine-5'-phosphate decarboxylase (EC 4.1.1.23). Genes: pyrF (GQS65_15150, A0A6B0GUJ6)
  orotidine 5'-phosphate + H(+) = UMP + CO2 [RHEA:11596]

Pathway: UMP biosynthesis via de novo pathway (pyrimidine metabolism) in Halomarina oriensis.
